Oribacterium_sp._NK2B42_[OrispNK2B42_FD]-draft (thh32/MiMiC2): S-methyl-5-thio-alpha-D-ribose 1-phosphate degradation II
Organism: Oribacterium sp. NK2B42
3 reactions and 2 genes.

1. O-acetyl-L-homoserine:methanethiol 3-amino-3-carboxypropyltransferase, EC 2.5.1.49
   MTTL + O-Acetyl-L-homoserine ⇌ H+ + Acetate + L-Methionine  (cytosol)
   Genes: scaffold00001_197094_198368 or scaffold00033_35586_34327

2. O-acetyl-L-homoserine:hydrogen sulfide S-(3-amino-3-carboxypropyl)transferase, EC 2.5.1.49
   O-Acetyl-L-homoserine + H2S → Acetate + Homocysteine  (cytosol)
   Genes: scaffold00001_197094_198368 or scaffold00033_35586_34327

3. O3-acetyl-L-serine:thiosulfate 2-amino-2-carboxyethyltransferase (reducing, L-cysteine-forming), EC 2.5.1.49
   O-Acetyl-L-serine + H2S2O3 + trdrd → H+ + Acetate + L-Cysteine + Sulfite + trdox  (cytosol)
   Genes: scaffold00001_197094_198368 or scaffold00033_35586_34327

Genes: scaffold00001_197094_198368, scaffold00033_35586_34327